Organism: Zea mays Ki3
Source: MaizeGDB_E2P2_Ki3 E2P2 pathway table (computationally predicted pathway/genome database)

Reaction steps:
1. D-sorbitol + NAD+ => keto-D-fructose + NADH + H+ (EC 1.1.1.14)
   enzyme: L-iditol 2-dehydrogenase, encoded by Zm00029ab038540, Zm00029ab038560
2. keto-D-fructose => β-D-fructofuranose (spontaneous)
3. β-D-fructofuranose + ATP => H+ + β-D-fructofuranose 6-phosphate + ADP (EC 2.7.1.4)
   enzyme: fructokinase, encoded by Zm00029ab051820, Zm00029ab150120, Zm00029ab152940, Zm00029ab194430, Zm00029ab272220, Zm00029ab277570, Zm00029ab381460, Zm00029ab388050, Zm00029ab420560, Zm00029ab461530

Genes (12): Zm00029ab038540, Zm00029ab038560, Zm00029ab051820, Zm00029ab150120, Zm00029ab152940, Zm00029ab194430, Zm00029ab272220, Zm00029ab277570, Zm00029ab381460, Zm00029ab388050, Zm00029ab420560, Zm00029ab461530

Pathway name: D-sorbitol degradation I

Identifier: PWY-4101
Synonyms: sorbitol utilization
Pathway class: Alditol Degradation
Evidence in the reference record: computational

Summary (from the reference record of this pathway):
General information: Sorbitol is a hexitol, one of several acyclic polyols or sugar alcohols found in higher plants. In Rosaceae plants, sorbitol is the main photoassimilate produced in the leaves from which it is translocated to sink tissues. Sorbitol synthesis shares a common hexose phosphate pool with sucrose synthesis, and it was recently shown in apple that synthesis pathways are not independent from one another as sucrose-phosphate synthase was shown to be inhibited by D-sorbitol 6-phosphate, an intermediate in sorbitol biosynthesis. The translocated sorbitol is 'unloaded' in fruit tissues and eventually converted to fructose via a NAD+-dependent sorbitol dehydrogenase which is a key enzyme for the metabolic utilization of sorbitol and plays an important role in supplying carbon during fruit development of those plants which use sorbitol as the main product of photosynthesis.
